(R)-pantothenate biosynthesis in Rhodococcoides fascians

Class: Cofactor biosynthesis. Proteins placed by automatic annotation (unreviewed entries).

Sub-pathway: (R)-pantoate from 3-methyl-2-oxobutanoate
Step 1 of 2: 3-methyl-2-oxobutanoate hydroxymethyltransferase (EC 2.1.2.11). Genes: panB (A3Q41_04375, A0A143QRQ8)
  (6R)-5,10-methylene-5,6,7,8-tetrahydrofolate + 3-methyl-2-oxobutanoate + H2O = 2-dehydropantoate + (6S)-5,6,7,8-tetrahydrofolate [RHEA:11824]

Sub-pathway: beta-alanine from L-aspartate
Step 1 of 1: aspartate 1-decarboxylase (EC 4.1.1.11). Genes: panD_1 (A3Q41_00851, A0A143QGW5), panD_2 (A3Q41_02531, A0A143QL97)
  L-aspartate + H(+) = beta-alanine + CO2 [RHEA:19497]

Sub-pathway: (R)-pantothenate from (R)-pantoate and beta-alanine
Step 1 of 1: pantoate--beta-alanine ligase (AMP-forming) (EC 6.3.2.1). Genes: panC (A3Q41_00852, A0A143QGJ4)
  (R)-pantoate + beta-alanine + ATP = (R)-pantothenate + AMP + diphosphate + H(+) [RHEA:10912]
